Organism: Brassica napus
Source: MapMan bin assignment (PLAZA 5.0)

Genes assigned to this bin (4):
C06p12090, A09p32470, A05p24090, A08p08390

MapMan bin: Photosynthesis > photophosphorylation > photosystem II > assembly > HCF244-OHP assembly factor complex > component OHP2
Identifier: 1.1.1.3.7.3
Parent bin: Photosynthesis > photophosphorylation > photosystem II > assembly > HCF244-OHP assembly factor complex
